Organism: Candidatus Chryseopegocella kryptomonas. Proteins placed by automatic annotation (unreviewed entries).

Sub-pathway: UDP-alpha-D-glucuronate from UDP-alpha-D-glucose
Step 1 of 1: UDP-glucose 6-dehydrogenase (EC 1.1.1.22). Genes: JGI23_00908 (A0A0P1MXT5)
  UDP-alpha-D-glucose + 2 NAD(+) + H2O = UDP-alpha-D-glucuronate + 2 NADH + 3 H(+) [RHEA:23596]

Pathway: UDP-alpha-D-glucuronate biosynthesis (nucleotide-sugar biosynthesis) in Candidatus Chryseopegocella kryptomonas.
